Organism: Mus musculus
Source: Rat Genome Database disease ontology annotations
Evidence codes: ISO sequence orthology

Genes annotated directly (1):
- Cav3 (caveolin 3): ISO from CTD; ISO from OMIM; ISO from ClinVar PMID:25741868

Disease: long QT syndrome 9
A long QT syndrome that has material basis in mutation of the CAV3 gene on chromosome 3p25.3.
Identifier: DOID:0110650
Synonyms: Long Qt Syndrome 2-9; LQT9
Parent terms: is a autosomal dominant disease; is a digenic disease; is a long QT syndrome
